Organism: Nocardioides lianchengensis. Proteins placed by automatic annotation (unreviewed entries).

Sub-pathway: 2,5-dioxopentanoate from D-glucarate
Step 2 of 2: 5-dehydro-4-deoxyglucarate dehydratase (EC 4.2.1.41). Genes: SAMN05421872_107126 (A0A1G6TM98)
  5-dehydro-4-deoxy-D-glucarate + H(+) = 2,5-dioxopentanoate + CO2 + H2O [RHEA:24608]

Pathway: D-glucarate degradation (carbohydrate acid metabolism) in Nocardioides lianchengensis.
